A KEGG organism pathway
Organism: Effusibacillus dendaii (Prokaryotes > Bacteria > Bacilli > Effusibacillus)
Genes are placed on KEGG's reference pathway by orthology. The organism may not use every step.

Reaction sequence 1:
1) Phosphoenolpyruvate + D-Erythrose 4-phosphate => 2-Dehydro-3-deoxy-D-arabino-heptonate 7-phosphate. Phosphoenolpyruvate + D-Erythrose 4-phosphate + H2O <=> 2-Dehydro-3-deoxy-D-arabino-heptonate 7-phosphate + Orthophosphate (R01826, EC 2.5.1.54). Catalysed by 3-deoxy-7-phosphoheptulonate synthase: skT53_19660; 3-deoxy-7-phosphoheptulonate synthase / chorismate mutase: skT53_34580.
2) 2-Dehydro-3-deoxy-D-arabino-heptonate 7-phosphate => 3-Dehydroquinate. 2-Dehydro-3-deoxy-D-arabino-heptonate 7-phosphate <=> 3-Dehydroquinate + Orthophosphate (R03083, EC 4.2.3.4). Catalysed by 3-dehydroquinate synthase: aroB (skT53_03820).
3) 3-Dehydroquinate <=> 3-Dehydroshikimate. 3-Dehydroquinate <=> 3-Dehydroshikimate + H2O (R03084, EC 4.2.1.10). Catalysed by 3-dehydroquinate dehydratase II: aroQ (skT53_09200).
4) 3-Dehydroshikimate <=> Shikimate. Shikimate + NADP+ <=> 3-Dehydroshikimate + NADPH + H+ (R02413, EC 1.1.1.25). Catalysed by shikimate dehydrogenase: aroE (skT53_35420).
5) Shikimate => Shikimate 3-phosphate. ATP + Shikimate <=> ADP + Shikimate 3-phosphate (R02412, EC 2.7.1.71). Catalysed by shikimate kinase: aroK (skT53_09540).
6) Shikimate 3-phosphate <=> 5-O-(1-Carboxyvinyl)-3-phosphoshikimate. Phosphoenolpyruvate + Shikimate 3-phosphate <=> Orthophosphate + 5-O-(1-Carboxyvinyl)-3-phosphoshikimate (R03460, EC 2.5.1.19). Catalysed by 3-phosphoshikimate 1-carboxyvinyltransferase: aroA (skT53_03900).
7) 5-O-(1-Carboxyvinyl)-3-phosphoshikimate => Chorismate. 5-O-(1-Carboxyvinyl)-3-phosphoshikimate <=> Chorismate + Orthophosphate (R01714, EC 4.2.3.5). Catalysed by chorismate synthase: aroC (skT53_03810).

Reaction sequence 2:
1) Chorismate => Anthranilate. Chorismate + Ammonia <=> Anthranilate + Pyruvate + H2O (R00985, EC 4.1.3.27). Catalysed by anthranilate synthase component I: trpE (skT53_11790); anthranilate synthase component II: skT53_11800. Alternatively: Chorismate + L-Glutamine <=> Anthranilate + Pyruvate + L-Glutamate (R00986, EC 4.1.3.27). Catalysed by anthranilate synthase component I: trpE; anthranilate synthase component II: skT53_11800.
2) Anthranilate <=> N-(5-Phospho-D-ribosyl)anthranilate. N-(5-Phospho-D-ribosyl)anthranilate + Diphosphate <=> Anthranilate + 5-Phospho-alpha-D-ribose 1-diphosphate (R01073, EC 2.4.2.18). Catalysed by anthranilate phosphoribosyltransferase: trpD_1 (skT53_01790), trpD_2 (skT53_03840).
3) N-(5-Phospho-D-ribosyl)anthranilate <=> 1-(2-Carboxyphenylamino)-1-deoxy-D-ribulose 5-phosphate (R03509, EC 5.3.1.24). Catalysed by phosphoribosylanthranilate isomerase: trpF (skT53_03860).
4) 1-(2-Carboxyphenylamino)-1-deoxy-D-ribulose 5-phosphate <=> Indoleglycerol phosphate. 1-(2-Carboxyphenylamino)-1-deoxy-D-ribulose 5-phosphate <=> Indoleglycerol phosphate + CO2 + H2O (R03508, EC 4.1.1.48). Catalysed by indole-3-glycerol phosphate synthase: trpC (skT53_03850).
5) Indoleglycerol phosphate <=> L-Tryptophan. L-Serine + Indoleglycerol phosphate <=> L-Tryptophan + D-Glyceraldehyde 3-phosphate + H2O (R02722, EC 4.2.1.20). Catalysed by tryptophan synthase alpha chain: trpA (skT53_03880); tryptophan synthase beta chain: trpB (skT53_03870).

Reaction sequence 3:
1) Chorismate <=> Prephenate (R01715, EC 5.4.99.5). Catalysed by chorismate mutase: aroH (skT53_03830); chorismate mutase: skT53_09340; 3-deoxy-7-phosphoheptulonate synthase / chorismate mutase: skT53_34580.
2) Prephenate => Phenylpyruvate. Prephenate <=> Phenylpyruvate + H2O + CO2 (R01373, EC 4.2.1.51). Catalysed by prephenate dehydratase: skT53_30940.
3) Phenylpyruvate <=> L-Phenylalanine. L-Phenylalanine + 2-Oxoglutarate <=> Phenylpyruvate + L-Glutamate (R00694, EC 2.6.1.1, 2.6.1.9). Catalysed by aspartate aminotransferase: skT53_26140; histidinol-phosphate aminotransferase: hisC (skT53_34570).

Reaction sequence 4:
1) Chorismate <=> Prephenate. Reaction R01715 (aroH, skT53_09340, skT53_34580), as in step 1 of reaction sequence 3.
2) Prephenate <=> 3-(4-Hydroxyphenyl)pyruvate. Prephenate + NAD+ <=> 3-(4-Hydroxyphenyl)pyruvate + CO2 + NADH + H+ (R01728, EC 1.3.1.12). Catalysed by prephenate dehydrogenase: tyrA (skT53_03890).
3) 3-(4-Hydroxyphenyl)pyruvate <=> L-Tyrosine. L-Tyrosine + 2-Oxoglutarate <=> 3-(4-Hydroxyphenyl)pyruvate + L-Glutamate (R00734, EC 2.6.1.1, 2.6.1.9). Catalysed by aspartate aminotransferase: skT53_26140; histidinol-phosphate aminotransferase: hisC.

Further reactions:
L-Arogenate => L-Phenylalanine. L-Arogenate <=> L-Phenylalanine + H2O + CO2 (R00691, EC 4.2.1.51). Catalysed by prephenate dehydratase: skT53_30940.
Indoleglycerol phosphate <=> Indole. Indoleglycerol phosphate <=> Indole + D-Glyceraldehyde 3-phosphate (R02340, EC 4.2.1.20). Catalysed by tryptophan synthase alpha chain: trpA; tryptophan synthase beta chain: trpB.
Indole => L-Tryptophan. L-Serine + Indole <=> L-Tryptophan + H2O (R00674, EC 4.2.1.20). Catalysed by tryptophan synthase alpha chain: trpA; tryptophan synthase beta chain: trpB.

This pathway is Phenylalanine, tyrosine and tryptophan biosynthesis - Effusibacillus dendaii.
KEGG pathway eff00400
Class: Metabolism > Amino acid metabolism

Modules complete in this genome:
Shikimate pathway, phosphoenolpyruvate + erythrose-4P => chorismate (M00022)
Tryptophan biosynthesis, chorismate => tryptophan (M00023)
